Geranylgeranyldiphosphate biosynthesis II (plastidic)

Organism: Saccharum spontaneum
Source: Plant Reactome R-SSP-1119545; GO: geranylgeranyl diphosphate biosynthetic process (GO:0033386)

Inferred computationally, by protein orthology, from the curated rice pathway; names of forms and residue numbers follow that pathway's proteins.

Parent pathway: Secondary metabolism

Steps:

1. 3-phosphoshikimate 1-carboxyvinyltransferase
Inputs: IPPP + FAPP
Outputs: geranylgeranyl diphosphate + PPi
Compartment: plastid stroma
Catalysed by: Homologues of 3-phosphoshikimate 1-carboxyvinyltransferase (LOC_OS09G33930.1), geranylgeranyl diphosphate synthase activity (EC 2.5.1.29)
Where:
  IPPP = isopentenyl diphosphate(3-)
  FAPP = 2-trans,6-trans-farnesyl diphosphate(3-)
  geranylgeranyl diphosphate = 2-trans,6-trans,10-trans-geranylgeranyl diphosphate
  Homologues of 3-phosphoshikimate 1-carboxyvinyltransferase (LOC_OS09G33930.1) = any of Sspon.02G0010260-1P, Sspon.02G0010260-2B

Members (2): Sspon.02G0010260-1P, Sspon.02G0010260-2B